Organism: Sorghum bicolor
Source: MapMan bin assignment (PLAZA 5.0)

Genes assigned to this bin (2):
- LOC8076958 (isopentenyl-diphosphate Delta-isomerase I)
- LOC8081719 (isopentenyl-diphosphate Delta-isomerase I)

MapMan bin: Secondary metabolism > terpenoids > mevalonate pathway > isopentenyl diphosphate isomerase
Identifier: 9.1.1.7
Parent bin: Secondary metabolism > terpenoids > mevalonate pathway
